A1CF
Organism: Homo sapiens
Evidence: text mining, prediction, high-throughput screens or automatic expansion of pathway diagrams; not curated as such by hand
Identifier: Q9NQ94
Protein name: APOBEC1 complementation factor

Text-mined or predicted regulation:
- Transcription factors without a cited paper, each regulates transcription of A1CF: CEBPA, CTCF, FOS, GATA3, PRDM14, TP53 [PAZAR, DoRothEA confidence D]; EP300 [ENCODE-distal]; HNF4A [ARACNe-GTEx, PAZAR, DoRothEA confidence D]; OTX2, PAX6 [ReMap, DoRothEA confidence D]